Pathway: Flagellar assembly - Novosphingobium sp. PP1Y
KEGG pathway npp02040
Organism: Novosphingobium sp. PP1Y (Prokaryotes > Bacteria > Alphaproteobacteria > Novosphingobium)
Derived from the reference map by orthology, which does not show that the pathway is active here.
Class: Cellular Processes > Cell motility

## Genes
- PP1Y_AT34442: flagellar hook-basal body complex protein FliE [K02408]
- PP1Y_AT34447: flagellar M-ring protein FliF [K02409]
- PP1Y_AT34460: flagellar motor switch protein FliG [K02410]
- PP1Y_AT34471: flagellum-specific ATP synthase [K02412; EC 7.4.2.8]
- PP1Y_AT34495: flagellar FliL protein [K02415]
- PP1Y_AT34501: flagellar motor switch protein FliM [K02416]
- PP1Y_AT34504: flagellar motor switch protein FliN/FliY [K02417]
- PP1Y_AT34509: flagellar biosynthetic protein FliP [K02419]
- PP1Y_AT34513: flagellar biosynthetic protein FliQ [K02420]
- PP1Y_AT34515: flagellar biosynthetic protein FliR [K02421]
- PP1Y_AT34276: flagellar biosynthesis protein FlhA [K02400]
- PP1Y_AT34517: flagellar biosynthetic protein FlhB [K02401]
- PP1Y_AT34336: flagellar basal-body rod protein FlgB [K02387]
- PP1Y_AT34339: flagellar basal-body rod protein FlgC [K02388]
- PP1Y_AT34343: flagellar basal-body rod modification protein FlgD [K02389]
- PP1Y_AT34345: flagellar hook protein FlgE [K02390]
- PP1Y_AT34354: flagellar basal-body rod protein FlgF [K02391]
- PP1Y_AT34359: flagellar basal-body rod protein FlgG [K02392]
- PP1Y_AT34367: flagellar L-ring protein precursor FlgH [K02393]
- PP1Y_AT34372: flagellar P-ring protein precursor FlgI [K02394]
- PP1Y_AT34379: flagellar protein FlgJ [K02395]
- PP1Y_AT34384: flagellar hook-associated protein 1 FlgK [K02396]
- PP1Y_AT34392: flagellar hook-associated protein FlgL [K02397]
- PP1Y_AT21215: flagellin [K02406]
- PP1Y_AT34423: flagellin [K02406]
- PP1Y_AT34529: flagellar hook-associated protein 2 [K02407]
- PP1Y_AT34324: chemotaxis protein MotA [K02556]
- PP1Y_AT34399: chemotaxis protein MotA [K02556]
- PP1Y_AT34403: chemotaxis protein MotB [K02557]
- PP1Y_AT34305: putative uncharacterized protein [K02398]
- PP1Y_AT24861: RNA polymerase primary sigma factor [K03086]
- PP1Y_Mpl7978: RNA polymerase primary sigma factor [K03086]
- PP1Y_AT34615: RNA polymerase sigma-54 factor [K03092]
- PP1Y_AT34430: two component system, response regulator FlrC [K10943]
- PP1Y_AT34267: RNA polymerase sigma factor for flagellar operon FliA [K02405]
